One subsystem of EMBL GEMs Rhodoferax antarcticus DSM 24876, a genome-scale metabolic model of Rhodoferax antarcticus DSM 24876: 6 reactions and 2 genes.
The model file names no subsystems; reactions are grouped by the subsystem or pathway that their identifiers have in BiGG, VMH, KEGG or MetaCyc, so a group may be only a fragment of its pathway.

1. Acetyl CoA C acyltransferase  decanoyl CoA, EC 2.3.1.16
   Acetyl-CoA + Decanoyl CoA <-> 3-Oxododecanoyl-CoA + Coenzyme A  (cytosol)
   Genes: WP_075585160.1

2. Acetyl CoA C acyltransferase  dodecanoyl CoA
   Acetyl-CoA + Dodecanoyl CoA n C120CoA <-> 3-Oxotetradecanoyl-CoA + Coenzyme A  (cytosol)
   Genes: WP_075585160.1

3. Acyl CoA dehydrogenase  2 methylbutnoyl CoA, EC 1.3.99.2
   O2 + 2 2-Methylbutanoyl-CoA -> 2 H2O + 2 Trans-2-Methylbut-2-enoyl-CoA  (cytosol)

4. Acyl CoA dehydrogenase  decanoyl CoA, EC 1.1.1, 1.3.99.3
   Nicotinamide adenine dinucleotide + Decanoyl CoA <-> Trans-Dec-2-enoyl-CoA + H+ + Nicotinamide adenine dinucleotide - reduced  (cytosol)

5. Acyl CoA dehydrogenase  dodecanoyl CoA
   Nicotinamide adenine dinucleotide + Dodecanoyl CoA n C120CoA <-> H+ + Nicotinamide adenine dinucleotide - reduced + Trans Dodec 2 enoyl CoA  (cytosol)

6. 3 hydroxyacyl CoA dehydrogenase
   Nicotinamide adenine dinucleotide + 3-Hydroxy-2-methylpropanoate -> H+ + Nicotinamide adenine dinucleotide - reduced + S Methylmalonate semialdehyde  (cytosol)
   Genes: WP_075585161.1

Subsystem: Lipids